Phytohormone action > ethylene > perception and signal transduction > signal modulator (ARGOS)
Populus trichocarpa, MapMan bin assignment (PLAZA 5.0)

Identifier: 11.5.2.4
Parent bin: Phytohormone action > ethylene > perception and signal transduction

Genes assigned to this bin (15):
Potri.006G037700 Potri.006G038100 Potri.016G037000 Potri.006G038000 LOC7459918 Potri.016G037200 Potri.016G037100 Potri.006G038300 Potri.006G037900 Potri.016G005650 Potri.006G037801 Potri.003G195000 Potri.006G038201 Potri.017G001400 Potri.001G028900
